A KEGG organism pathway
Organism: Thermoplasmatales archaeon BRNA1 (Prokaryotes > Archaea > Thermoplasmatota > unclassified Thermoplasmatales)
The steps and any description are KEGG's general ones. This genome's genes are matched to them by orthology.
Only part of this genome's gene assignments is listed here.

Reactions
L-Tyrosine <=> 3-(4-Hydroxyphenyl)pyruvate. L-Tyrosine + 2-Oxoglutarate <=> 3-(4-Hydroxyphenyl)pyruvate + L-Glutamate (R00734, EC 2.6.1.9). Catalysed by histidinol-phosphate aminotransferase: TALC_00550.

This pathway is Tyrosine metabolism - Thermoplasmatales archaeon BRNA1.
KEGG pathway tar00350
Class: Metabolism > Amino acid metabolism
